Vesicle trafficking > post-Golgi trafficking > clathrin coated vesicle (CCV) machinery > AP-2 cargo adaptor complex
Brassica rapa, MapMan bin assignment (PLAZA 5.0)

Identifier: 22.3.1.3
Parent bin: Vesicle trafficking > post-Golgi trafficking > clathrin coated vesicle (CCV) machinery
Child terms with annotated genes: Vesicle trafficking > post-Golgi trafficking > clathrin coated vesicle (CCV) machinery > AP-2 cargo adaptor complex > large subunit alpha (AP2A) (2); Vesicle trafficking > post-Golgi trafficking > clathrin coated vesicle (CCV) machinery > AP-2 cargo adaptor complex > large subunit beta (AP1/2B) (2); Vesicle trafficking > post-Golgi trafficking > clathrin coated vesicle (CCV) machinery > AP-2 cargo adaptor complex > medium subunit mu (AP2M) (3); Vesicle trafficking > post-Golgi trafficking > clathrin coated vesicle (CCV) machinery > AP-2 cargo adaptor complex > small subunit sigma (AP2S) (2)

Vesicle trafficking > post-Golgi trafficking > clathrin coated vesicle (CCV) machinery > AP-2 cargo adaptor complex > large subunit alpha (AP2A) (2):
BraA01t02610Z, BraA10t43900Z

Vesicle trafficking > post-Golgi trafficking > clathrin coated vesicle (CCV) machinery > AP-2 cargo adaptor complex > large subunit beta (AP1/2B) (2):
- BraA03t14494Z
- BraA09t38347Z

Vesicle trafficking > post-Golgi trafficking > clathrin coated vesicle (CCV) machinery > AP-2 cargo adaptor complex > medium subunit mu (AP2M) (3):
- BraA09t37846Z
- BraA06t27448Z
- BraA02t08036Z

Vesicle trafficking > post-Golgi trafficking > clathrin coated vesicle (CCV) machinery > AP-2 cargo adaptor complex > small subunit sigma (AP2S) (2):
- BraA10t42887Z
- BraA09t37587Z
